Lanosterol biosynthesis in Cytospora schulzeri

Class: Terpene metabolism. Proteins placed by automatic annotation (unreviewed entries).

Sub-pathway: lanosterol from farnesyl diphosphate
Step 1 of 3: squalene synthase (EC 2.5.1.21). Genes: VMCG_10452 (A0A423VC14)
  2 (2E,6E)-farnesyl diphosphate + NADH + H(+) = squalene + 2 diphosphate + NAD(+) [RHEA:32299]
  2 (2E,6E)-farnesyl diphosphate + NADPH + H(+) = squalene + 2 diphosphate + NADP(+) [RHEA:32295]
Step 2 of 3: squalene monooxygenase (EC 1.14.14.17). Genes: VMCG_02485 (A0A423X0U1)
  squalene + reduced [NADPH--hemoprotein reductase] + O2 = (S)-2,3-epoxysqualene + oxidized [NADPH--hemoprotein reductase] + H2O + H(+) [RHEA:25282]
